# beta-Lactam resistance - Actinosynnema pretiosum
KEGG pathway apre01501
Organism: Actinosynnema pretiosum (Prokaryotes > Bacteria > Actinomycetota > Actinosynnema)
Derived from the reference map by orthology, which does not show that the pathway is active here.
Class: Human Diseases > Drug resistance: antimicrobial

The beta-lactam antibiotics are the most widely used group of antibiotics, which exert their effect by interfering with the structural crosslinking of peptidoglycans in bacterial cell walls. Over the past decades, a rapid increase in the number of beta-lactam-resistant clinical isolates is observed. Bacterial resistance to beta-lactam antibiotics can be achieved by any of the following strategies: producing inactivating enzymes called beta-lactamases, altering the beta-lactam targets of penicillin-binding proteins (PBPs), reducing transport of beta-lactams into the periplasmic space via changes in porins, and using the mechanisms for exclusion of beta-lactams by way of efflux pumps. Resistance may result from intrinsic properties of organisms, through gene mutations, and through plasmid- and transposon-specified genes.

## Interactions and regulation (reference wiring, genes placed by orthology)
CNX65_11120 [penP] group (CNX65_11120 [penP], CNX65_19815 [penP], CNX65_19825 [penP], CNX65_26595 [penP]) inhibits beta-Lactam antibiotics.
beta-Lactam antibiotics inhibits CNX65_28285 [ftsI].
beta-Lactam antibiotics indirectly activates CNX65_03375 [oppA] group (CNX65_03375 [oppA], CNX65_03380 [oppB], CNX65_03385 [oppC], CNX65_03390 [oppD], CNX65_03395 [oppF]).
CNX65_03375 [oppA] group indirectly activates CNX65_20135 [nagZ]/CNX65_01290 [nagZ].

## Genes
CNX65_20135: beta-glucosidase [K01207; EC 3.2.1.52]
CNX65_01290: beta-N-acetylhexosaminidase [K01207; EC 3.2.1.52]
CNX65_03375: peptide ABC transporter substrate-binding protein [K15580]
CNX65_03380: ABC transporter permease [K15581]
CNX65_03385: peptide ABC transporter permease [K15582]
CNX65_03390: methionine ABC transporter ATP-binding protein [K15583]
CNX65_03395: peptide ABC transporter ATP-binding protein [K10823]
CNX65_11120: class A beta-lactamase [K17836; EC 3.5.2.6]
CNX65_19815: serine hydrolase [K17836; EC 3.5.2.6]
CNX65_19825: class A beta-lactamase [K17836; EC 3.5.2.6]
CNX65_26595: serine hydrolase [K17836; EC 3.5.2.6]
CNX65_28285: cell division protein FtsI [K03587; EC 3.4.16.4]
